A KEGG organism pathway
Organism: Halotalea alkalilenta (Prokaryotes > Bacteria > other Gammaproteobacteria > Halotalea)
Derived from the reference map by orthology, which does not show that the pathway is active here.
Only part of this genome's gene assignments is listed here.

Reactions
* 7-Methyl-3-oxo-6-octenoyl-CoA => 5-Methylhex-4-enoyl-CoA. 7-Methyl-3-oxo-6-octenoyl-CoA + CoA <=> 5-Methylhex-4-enoyl-CoA + Acetyl-CoA (R08091, EC 2.3.1.16). Catalysed by acetyl-CoA acyltransferase: A5892_18035.
* (2E)-5-Methylhexa-2,4-dienoyl-CoA => 3-Hydroxy-5-methylhex-4-enoyl-CoA. (2E)-5-Methylhexa-2,4-dienoyl-CoA + H2O <=> 3-Hydroxy-5-methylhex-4-enoyl-CoA (R08093, EC 4.2.1.17). Catalysed by enoyl-CoA hydratase: A5892_10425; 3-hydroxyacyl-CoA dehydrogenase / enoyl-CoA hydratase / 3-hydroxybutyryl-CoA epimerase: A5892_05420.
* 3-Hydroxy-5-methylhex-4-enoyl-CoA => 5-Methyl-3-oxo-4-hexenoyl-CoA. 3-Hydroxy-5-methylhex-4-enoyl-CoA + NAD+ <=> 5-Methyl-3-oxo-4-hexenoyl-CoA + NADH + H+ (R08094, EC 1.1.1.35). Catalysed by 3-hydroxyacyl-CoA dehydrogenase / enoyl-CoA hydratase / 3-hydroxybutyryl-CoA epimerase: A5892_05420.
* 5-Methyl-3-oxo-4-hexenoyl-CoA => 3-Methylcrotonyl-CoA. 5-Methyl-3-oxo-4-hexenoyl-CoA + CoA <=> 3-Methylcrotonyl-CoA + Acetyl-CoA (R08095, EC 2.3.1.16). Catalysed by acetyl-CoA acyltransferase: A5892_18035.
* cis-2-Methyl-5-isopropylhexa-2,5-dienoyl-CoA => 3-Hydroxy-2,6-dimethyl-5-methylene-heptanoyl-CoA. cis-2-Methyl-5-isopropylhexa-2,5-dienoyl-CoA + H2O <=> 3-Hydroxy-2,6-dimethyl-5-methylene-heptanoyl-CoA (R06411, EC 4.2.1.17). Catalysed by enoyl-CoA hydratase: A5892_10425; 3-hydroxyacyl-CoA dehydrogenase / enoyl-CoA hydratase / 3-hydroxybutyryl-CoA epimerase: A5892_05420.
* trans-2-Methyl-5-isopropylhexa-2,5-dienoyl-CoA => 3-Hydroxy-2,6-dimethyl-5-methylene-heptanoyl-CoA. trans-2-Methyl-5-isopropylhexa-2,5-dienoyl-CoA + H2O <=> 3-Hydroxy-2,6-dimethyl-5-methylene-heptanoyl-CoA (R06412, EC 4.2.1.17). Catalysed by enoyl-CoA hydratase: A5892_10425; 3-hydroxyacyl-CoA dehydrogenase / enoyl-CoA hydratase / 3-hydroxybutyryl-CoA epimerase: A5892_05420.

This pathway is Pinene, camphor and geraniol degradation - Halotalea alkalilenta.
KEGG pathway haa00907
Class: Metabolism > Metabolism of terpenoids and polyketides
